Catabolism of salicylate esters (SalAR Operon activation) (SMP0646756)

Organism: Prevotella bivia DSM 20514
Category: Metabolite Pathway / Metabolic
Propagated by homology from SMP0290493

Description
The salAR operon in Acinetobacter sp. strain ADP1 is a sophisticated regulatory unit that plays a crucial role in the catabolism of salicylate, a compound that can originate from sources such as ethyl salicylate. When the concentration of salicylate in the environment reaches a high level, it acts as an inducer for the regulatory protein SalR. Upon its activation, SalR binds to the promoter region of the salAR operon, initiating the transcription of its genes. This process primarily enhances the expression of salA, which encodes salicylate hydroxylase. This enzyme catalyzes the conversion of salicylate into catechol, an important metabolic intermediate. Once produced, catechol is further processed by the catBCIJFD operon, which is integral to the subsequent degradation pathway. This operon facilitates the transformation of catechol into 3-Oxoadipate , which is then broken down into succinate. Succinate is a pivotal component that enters the tricarboxylic acid (TCA) cycle, thereby contributing to the organism’s energy production. Through this metabolic route, Acinetobacter sp. strain ADP1 not only efficiently utilizes salicylate and its derivatives as carbon sources but also integrates the breakdown products into its broader energy-generating pathways. This seamless transition from salicylate to catechol and subsequently to succinate underscores the intricacy and efficiency of metabolic regulation in responses to environmental cues, illustrating the organism's ability to adapt to diverse substrates and optimize its energy yield.

Proteins
RpoA

Genes in the diagram
PrebiDRAFT_1168, PrebiDRAFT_0324, PrebiDRAFT_1853, rpoA, PrebiDRAFT_1664, PrebiDRAFT_0822

Compounds and other labels in the diagram
Catechol; NAD; NADH; Oxygen; Promoter; Salicylic acid; Water